A KEGG organism pathway
Organism: Pectobacterium araliae (Prokaryotes > Bacteria > Enterobacteria > Pectobacterium)
Derived from the reference map by orthology, which does not show that the pathway is active here.
Only part of this genome's gene assignments is listed here.

Reactions
* L-Glutamate <=> Ammonia + 2-Oxoglutarate. L-Glutamate + NADP+ + H2O <=> 2-Oxoglutarate + Ammonia + NADPH + H+ (R00248, EC 1.4.1.13, 1.4.1.4). Catalysed by glutamate dehydrogenase (NADP+): gdhA (PEC302110_40200); glutamate synthase (NADPH) large chain: gltB (PEC302110_36700).
* L-Glutamine + 2-Oxoglutarate => L-Glutamate. 2 L-Glutamate + NADP+ <=> L-Glutamine + 2-Oxoglutarate + NADPH + H+ (R00114, EC 1.4.1.13). Catalysed by glutamate synthase (NADPH) large chain: gltB.
* L-Glutamate => L-Glutamine. ATP + L-Glutamate + Ammonia <=> ADP + Orthophosphate + L-Glutamine (R00253, EC 6.3.1.2). Catalysed by glutamine synthetase: glnA (PEC302110_40400).
* L-Glutamine => Ammonia + L-Glutamate. L-Glutamine + H2O <=> L-Glutamate + Ammonia (R00256, EC 6.3.5.5). Catalysed by carbamoyl-phosphate synthase large subunit: carB (PEC302110_05540); carbamoyl-phosphate synthase small subunit: carA (PEC302110_05530).
* L-Glutamine => Carbamoyl phosphate. 2 ATP + L-Glutamine + HCO3- + H2O <=> 2 ADP + Orthophosphate + L-Glutamate + Carbamoyl phosphate (R00575, EC 6.3.5.5). Catalysed by carbamoyl-phosphate synthase large subunit: carB; carbamoyl-phosphate synthase small subunit: carA.
* 2-Oxoglutaramate => 2-Oxoglutarate. 2-Oxoglutaramate + H2O <=> 2-Oxoglutarate + Ammonia (R00269, EC 3.5.1.3). Catalysed by omega-amidase: PEC302110_30670.
* L-Glutamine => D-Glucosamine 6-phosphate. L-Glutamine + D-Fructose 6-phosphate <=> L-Glutamate + D-Glucosamine 6-phosphate (R00768, EC 2.6.1.16). Catalysed by glutamine---fructose-6-phosphate transaminase (isomerizing): glmS (PEC302110_40810).
* L-Glutamine => 5-Phosphoribosylamine. 5-Phosphoribosylamine + Diphosphate + L-Glutamate <=> L-Glutamine + 5-Phospho-alpha-D-ribose 1-diphosphate + H2O (R01072, EC 2.4.2.14). Catalysed by amidophosphoribosyltransferase: purF (PEC302110_26350).
* (S)-1-Pyrroline-5-carboxylate <=> L-Glutamate. (S)-1-Pyrroline-5-carboxylate + NAD+ + 2 H2O <=> L-Glutamate + NADH + H+ (R00707, EC 1.2.1.88). Catalysed by RHH-type transcriptional regulator, proline utilization regulon repressor / proline dehydrogenase / delta 1-pyrroline-5-carboxylate dehydrogenase: putA (PEC302110_01470).
* (S)-1-Pyrroline-5-carboxylate <=> L-Glutamate. (S)-1-Pyrroline-5-carboxylate + NADP+ + 2 H2O <=> L-Glutamate + NADPH + H+ (R00708, EC 1.2.1.88). Catalysed by RHH-type transcriptional regulator, proline utilization regulon repressor / proline dehydrogenase / delta 1-pyrroline-5-carboxylate dehydrogenase: putA.
* L-Alanine <=> Pyruvate. L-Alanine + 2-Oxoglutarate <=> Pyruvate + L-Glutamate (R00258, EC 2.6.1.2). Catalysed by alanine-synthesizing transaminase: alaA (PEC302110_26170).
* 2-Oxosuccinamate => Oxaloacetate. 2-Oxosuccinamate + H2O <=> Oxaloacetate + Ammonia (R00348, EC 3.5.1.3). Catalysed by omega-amidase: PEC302110_30670.
* L-Aspartate <=> Oxaloacetate. L-Aspartate + 2-Oxoglutarate <=> Oxaloacetate + L-Glutamate (R00355, EC 2.6.1.1). Catalysed by aspartate aminotransferase: PEC302110_17830.
* L-Aspartate => Oxaloacetate. L-Aspartate + H2O + Oxygen <=> Oxaloacetate + Ammonia + Hydrogen peroxide (R00357, EC 1.4.3.16). Catalysed by L-aspartate oxidase: nadB (PEC302110_28780).
* L-Aspartate => L-Asparagine. ATP + L-Aspartate + Ammonia <=> AMP + Diphosphate + L-Asparagine (R00483, EC 6.3.1.1). Catalysed by aspartate--ammonia ligase: asnA (PEC302110_40650).
* L-Asparagine => L-Aspartate. L-Asparagine + H2O <=> L-Aspartate + Ammonia (R00485, EC 3.5.1.1). Catalysed by L-asparaginase: ansZ (PEC302110_09750), ansA (PEC302110_19580); L-asparaginase / beta-aspartyl-peptidase: PEC302110_00670.
* L-Aspartate => Fumarate. L-Aspartate <=> Fumarate + Ammonia (R00490, EC 4.3.1.1). Catalysed by aspartate ammonia-lyase: aspA_1 (PEC302110_34380), aspA_2 (PEC302110_35410).
* L-Aspartate <=> L-Asparagine. ATP + L-Aspartate + L-Glutamine + H2O <=> AMP + Diphosphate + L-Asparagine + L-Glutamate (R00578, EC 6.3.5.4). Catalysed by asparagine synthase (glutamine-hydrolysing): asnB (PEC302110_11870).
* N6-(1,2-Dicarboxyethyl)-AMP => Fumarate. N6-(1,2-Dicarboxyethyl)-AMP <=> Fumarate + AMP (R01083, EC 4.3.2.2). Catalysed by adenylosuccinate lyase: purB_2 (PEC302110_18660).
* L-Aspartate => N-Carbamoyl-L-aspartate. Carbamoyl phosphate + L-Aspartate <=> Orthophosphate + N-Carbamoyl-L-aspartate (R01397, EC 2.1.3.2). Catalysed by aspartate carbamoyltransferase catalytic subunit: pyrB (PEC302110_36040); aspartate carbamoyltransferase regulatory subunit: pyrI (PEC302110_36050).
* L-Aspartate => N-(L-Arginino)succinate. ATP + L-Citrulline + L-Aspartate <=> AMP + Diphosphate + N-(L-Arginino)succinate (R01954, EC 6.3.4.5). Catalysed by argininosuccinate synthase: argG (PEC302110_39650).
* N-(L-Arginino)succinate => Fumarate. N-(L-Arginino)succinate <=> Fumarate + L-Arginine (R01086, EC 4.3.2.1). Catalysed by argininosuccinate lyase: argH (PEC302110_37940).

This pathway is Alanine, aspartate and glutamate metabolism - Pectobacterium araliae.
KEGG pathway parl00250
Class: Metabolism > Amino acid metabolism
